Organism: Homo sapiens

Components:
1. TRMO (tRNA (adenine(37)-N6)-methyltransferase, UniProt Q9BU70)
2. TRMT9B (Probable tRNA methyltransferase 9B, UniProt Q9P272)

hu.MAP: huMAP3_01690.1
Evidence: machine learning method evidence used in automatic assertion (ECO:0008004)

Complex: Predicted complex TRMO-TRMT9B
Complex Portal accession: CPX-24898